L-lysine biosynthesis via DAP pathway in Sodalis ligni

Class: Amino-acid biosynthesis. Proteins placed by automatic annotation (unreviewed entries).

Sub-pathway: (S)-tetrahydrodipicolinate from L-aspartate
Step 1 of 4: aspartate kinase (EC 2.7.2.4). Genes: EZJ58_3914 (A0A4R1NFJ9)
  L-aspartate + ATP = 4-phospho-L-aspartate + ADP [RHEA:23776]
Step 1 of 4: aspartate kinase (EC 2.7.2.4); homoserine dehydrogenase (EC 1.1.1.3). Genes: EZJ58_4719 (A0A4R1NP09)
  L-aspartate + ATP = 4-phospho-L-aspartate + ADP [RHEA:23776]
  L-homoserine + NAD(+) = L-aspartate 4-semialdehyde + NADH + H(+) [RHEA:15757]
  L-homoserine + NADP(+) = L-aspartate 4-semialdehyde + NADPH + H(+) [RHEA:15761]
Step 1 of 4: aspartate kinase (EC 2.7.2.4); homoserine dehydrogenase (EC 1.1.1.3). Genes: EZJ58_3818 (A0A4R1NDV6)
  L-aspartate + ATP = 4-phospho-L-aspartate + ADP [RHEA:23776]
  L-homoserine + NADP(+) = L-aspartate 4-semialdehyde + NADPH + H(+) [RHEA:15761]
  L-homoserine + NAD(+) = L-aspartate 4-semialdehyde + NADH + H(+) [RHEA:15757]
Step 2 of 4: aspartate-semialdehyde dehydrogenase (EC 1.2.1.11). Genes: asd (EZJ58_3202, A0A4R1NJW0)
  L-aspartate 4-semialdehyde + phosphate + NADP(+) = 4-phospho-L-aspartate + NADPH + H(+) [RHEA:24284]
Step 3 of 4: 4-hydroxy-tetrahydrodipicolinate synthase (EC 4.3.3.7). Genes: dapA (EZJ58_5374, A0A4R1NRK7)
  L-aspartate 4-semialdehyde + pyruvate = (2S,4S)-4-hydroxy-2,3,4,5-tetrahydrodipicolinate + H2O + H(+) [RHEA:34171]
Step 4 of 4: 4-hydroxy-tetrahydrodipicolinate reductase (EC 1.17.1.8). Genes: dapB (EZJ58_4736, A0A4R1NG06)
  (S)-2,3,4,5-tetrahydrodipicolinate + NAD(+) + H2O = (2S,4S)-4-hydroxy-2,3,4,5-tetrahydrodipicolinate + NADH + H(+) [RHEA:35323]
  (S)-2,3,4,5-tetrahydrodipicolinate + NADP(+) + H2O = (2S,4S)-4-hydroxy-2,3,4,5-tetrahydrodipicolinate + NADPH + H(+) [RHEA:35331]

Sub-pathway: LL-2,6-diaminopimelate from (S)-tetrahydrodipicolinate (succinylase route)
Step 1 of 3: 2,3,4,5-tetrahydropyridine-2,6-dicarboxylate N-succinyltransferase (EC 2.3.1.117). Genes: dapD (EZJ58_2567, A0A4R1NI75)
  (S)-2,3,4,5-tetrahydrodipicolinate + succinyl-CoA + H2O = (S)-2-succinylamino-6-oxoheptanedioate + CoA [RHEA:17325]
Step 2 of 3: succinyldiaminopimelate transaminase (EC 2.6.1.17); acetylornithine transaminase (EC 2.6.1.11). Genes: argD (EZJ58_3099, A0A4R1NJL5)
  N-succinyl-(2S,6S)-2,6-diaminopimelate + 2-oxoglutarate = (S)-2-succinylamino-6-oxoheptanedioate + L-glutamate [RHEA:11960]
  N(2)-acetyl-L-ornithine + 2-oxoglutarate = N-acetyl-L-glutamate 5-semialdehyde + L-glutamate [RHEA:18049]
Step 3 of 3: succinyl-diaminopimelate desuccinylase (EC 3.5.1.18). Genes: dapE (EZJ58_5381, A0A4R1NIX8), EZJ58_3942 (A0A4R1NLQ2)
  N-succinyl-(2S,6S)-2,6-diaminopimelate + H2O = (2S,6S)-2,6-diaminopimelate + succinate [RHEA:22608]

Sub-pathway: DL-2,6-diaminopimelate from LL-2,6-diaminopimelate
Step 1 of 1: diaminopimelate epimerase (EC 5.1.1.7). Genes: dapF (EZJ58_3231, A0A4R1NC38)
  (2S,6S)-2,6-diaminopimelate = meso-2,6-diaminopimelate [RHEA:15393]

Sub-pathway: L-lysine from DL-2,6-diaminopimelate
Step 1 of 1: diaminopimelate decarboxylase (EC 4.1.1.20). Genes: lysA (EZJ58_2615, A0A4R1NFI6)
  meso-2,6-diaminopimelate + H(+) = L-lysine + CO2 [RHEA:15101]
